Protein processing in endoplasmic reticulum - Salinirubellus salinus
KEGG pathway ssai04141
Organism: Salinirubellus salinus (Prokaryotes > Archaea > Methanobacteriota > Salinirubellus)
Projected from a reference pathway through KEGG orthologs, so not all of it need apply to this organism.
Class: Genetic Information Processing > Folding, sorting and degradation

The endoplasmic reticulum (ER) is a subcellular organelle where proteins are folded with the help of lumenal chaperones. Newly synthesized peptides enter the ER via the sec61 pore and are glycosylated. Correctly folded proteins are packaged into transport vesicles that shuttle them to the Golgi complex. Misfolded proteins are retained within the ER lumen in complex with molecular chaperones. Proteins that are terminally misfolded bind to BiP and are directed toward degradation through the proteasome in a process called ER-associated degradation (ERAD). Accumulation of misfolded proteins in the ER causes ER stress and activates a signaling pathway called the unfolded protein response (UPR). In certain severe situations, however, the protective mechanisms activated by the UPR are not sufficient to restore normal ER function and cells die by apoptosis.

Genes:
- N0B31_00710: protein translocase SEC61 complex subunit gamma [K07342]
- N0B31_11395: hypothetical protein [K07151; EC 2.4.99.18]
- N0B31_08965: CDC48 family AAA ATPase [K13525]
- N0B31_13100: CDC48 family AAA ATPase [K13525]
- N0B31_08955: Hsp20/alpha crystallin family protein [K13993]
- N0B31_15665: Hsp20/alpha crystallin family protein [K13993]
- N0B31_18955: Hsp20/alpha crystallin family protein [K13993]
- N0B31_21215: Hsp20/alpha crystallin family protein [K13993]
- N0B31_04435: translation initiation factor IF-2 subunit alpha [K03237]
